IMP biosynthesis via de novo pathway in Methylacidimicrobium tartarophylax

Class: Purine metabolism. Proteins placed by automatic annotation (unreviewed entries).

Sub-pathway: IMP from 5-formamido-1-(5-phospho-D-ribosyl)imidazole-4-carboxamide
Step 1 of 1: IMP cyclohydrolase (EC 3.5.4.10); phosphoribosylaminoimidazolecarboxamide formyltransferase (EC 2.1.2.3). Genes: purH (MAMT_00751, A0A5E6MBM7)
  IMP + H2O = 5-formamido-1-(5-phospho-D-ribosyl)imidazole-4-carboxamide [RHEA:18445]
  (6R)-10-formyltetrahydrofolate + 5-amino-1-(5-phospho-beta-D-ribosyl)imidazole-4-carboxamide = 5-formamido-1-(5-phospho-D-ribosyl)imidazole-4-carboxamide + (6S)-5,6,7,8-tetrahydrofolate [RHEA:22192]

Sub-pathway: N(1)-(5-phospho-D-ribosyl)glycinamide from 5-phospho-alpha-D-ribose 1-diphosphate
Step 1 of 2: amidophosphoribosyltransferase (EC 2.4.2.14). Genes: purF (MAMT_02235, A0A5E6MGM4)
  5-phospho-beta-D-ribosylamine + L-glutamate + diphosphate = 5-phospho-alpha-D-ribose 1-diphosphate + L-glutamine + H2O [RHEA:14905]
Step 2 of 2: phosphoribosylamine--glycine ligase (EC 6.3.4.13). Genes: purD (MAMT_00842, A0A5E6M920)
  5-phospho-beta-D-ribosylamine + glycine + ATP = N(1)-(5-phospho-beta-D-ribosyl)glycinamide + ADP + phosphate + H(+) [RHEA:17453]

Sub-pathway: N(2)-formyl-N(1)-(5-phospho-D-ribosyl)glycinamide from N(1)-(5-phospho-D-ribosyl)glycinamide (10-formyl THF route)
Step 1 of 1: phosphoribosylglycinamide formyltransferase 1 (EC 2.1.2.2). Genes: purN (MAMT_00505, A0A5E6M8E6)
  N(1)-(5-phospho-beta-D-ribosyl)glycinamide + (6R)-10-formyltetrahydrofolate = N(2)-formyl-N(1)-(5-phospho-beta-D-ribosyl)glycinamide + (6S)-5,6,7,8-tetrahydrofolate + H(+) [RHEA:15053]

Sub-pathway: 5-amino-1-(5-phospho-D-ribosyl)imidazole from N(2)-formyl-N(1)-(5-phospho-D-ribosyl)glycinamide
Step 1 of 2: phosphoribosylformylglycinamidine synthase (EC 6.3.5.3). Genes: purS (MAMT_01724, A0A5E6MGM9)
  N(2)-formyl-N(1)-(5-phospho-beta-D-ribosyl)glycinamide + L-glutamine + ATP + H2O = 2-formamido-N(1)-(5-O-phospho-beta-D-ribosyl)acetamidine + L-glutamate + ADP + phosphate + H(+) [RHEA:17129]
Step 2 of 2: phosphoribosylformylglycinamidine cyclo-ligase (EC 6.3.3.1). Genes: purM (MAMT_02236, A0A5E6MGX4)
  2-formamido-N(1)-(5-O-phospho-beta-D-ribosyl)acetamidine + ATP = 5-amino-1-(5-phospho-beta-D-ribosyl)imidazole + ADP + phosphate + H(+) [RHEA:23032]

Sub-pathway: 5-amino-1-(5-phospho-D-ribosyl)imidazole-4-carboxylate from 5-amino-1-(5-phospho-D-ribosyl)imidazole (N5-CAIR route)
Step 1 of 2: 5-(carboxyamino)imidazole ribonucleotide synthase (EC 6.3.4.18). Genes: purK (MAMT_01086, A0A5E6M9N0)
  5-amino-1-(5-phospho-beta-D-ribosyl)imidazole + hydrogencarbonate + ATP = 5-carboxyamino-1-(5-phospho-D-ribosyl)imidazole + ADP + phosphate + 2 H(+) [RHEA:19317]
Step 2 of 2: 5-(carboxyamino)imidazole ribonucleotide mutase (EC 5.4.99.18). Genes: purE (MAMT_01085, A0A5E6MDA2)
  5-carboxyamino-1-(5-phospho-D-ribosyl)imidazole + H(+) = 5-amino-1-(5-phospho-D-ribosyl)imidazole-4-carboxylate [RHEA:13193]

Sub-pathway: 5-amino-1-(5-phospho-D-ribosyl)imidazole-4-carboxamide from 5-amino-1-(5-phospho-D-ribosyl)imidazole-4-carboxylate
Step 1 of 2: phosphoribosylaminoimidazolesuccinocarboxamide synthase (EC 6.3.2.6). Genes: purC (MAMT_00241, A0A5E6M5S1)
  5-amino-1-(5-phospho-D-ribosyl)imidazole-4-carboxylate + L-aspartate + ATP = (2S)-2-[5-amino-1-(5-phospho-beta-D-ribosyl)imidazole-4-carboxamido]succinate + ADP + phosphate + 2 H(+) [RHEA:22628]
Step 2 of 2: adenylosuccinate lyase (EC 4.3.2.2). Genes: purB (MAMT_01725, A0A5E6MCX5)
  (2S)-2-[5-amino-1-(5-phospho-beta-D-ribosyl)imidazole-4-carboxamido]succinate = 5-amino-1-(5-phospho-beta-D-ribosyl)imidazole-4-carboxamide + fumarate [RHEA:23920]
  N(6)-(1,2-dicarboxyethyl)-AMP = fumarate + AMP [RHEA:16853]

Sub-pathway: formate from 10-formyl-5,6,7,8-tetrahydrofolate
Step 1 of 1: formyltetrahydrofolate deformylase (EC 3.5.1.10). Genes: purU (MAMT_01385, A0A5E6MKZ7)
  (6R)-10-formyltetrahydrofolate + H2O = (6S)-5,6,7,8-tetrahydrofolate + formate + H(+) [RHEA:19833]
